Glycine biosynthesis in Tepidamorphus gemmatus

Class: Amino-acid biosynthesis. Proteins placed by automatic annotation (unreviewed entries).

Sub-pathway: glycine from L-serine
Step 1 of 1: glycine hydroxymethyltransferase (EC 2.1.2.1). Genes: glyA (EDC22_104257, A0A4R3MCQ1)
  (6R)-5,10-methylene-5,6,7,8-tetrahydrofolate + glycine + H2O = (6S)-5,6,7,8-tetrahydrofolate + L-serine [RHEA:15481]
